Protein biosynthesis > mRNA quality control
Brassica napus, MapMan bin assignment (PLAZA 5.0)

Identifier: 17.3
Parent bin: Protein biosynthesis
Child terms with annotated genes: Protein biosynthesis > mRNA quality control > Exon Junction complex (EJC) (44); Protein biosynthesis > mRNA quality control > NMD Nonsense-Mediated Decay (29); Protein biosynthesis > mRNA quality control > NGD No-Go Decay (20)

Protein biosynthesis > mRNA quality control > Exon Junction complex (EJC) (44):
C08p44400, A06p11180, A07p26440, A09p69360, C08p17490, C08p45110, A03p41390, C05p13300, A06p08020, C01p44360, A06p11280, C08p54180, C05p14890, A06p02460, C05p09620, C08p14470, A08p31340, A05p16120, C04p21810, A05p29840, C08p17080, A08p02680, C08p32910, C05p13410, C05p00070,
A08p31660, A09p60810, A09p63310, A08p23450, C01p00700, C03p78120, A01p34950, A10p00100, A05p19520, A06p12590, C05p47770, C06p28830, C06p13130, A08p33480, C03p50590, A01p00570, C06p06630, C03p90160, C05p45030

Protein biosynthesis > mRNA quality control > NMD Nonsense-Mediated Decay (29):
A09p32580, C09p03270, A09p60110, A06p14120, A03p21980, C06p12110, C09p29220, A10p20300, C08p43550, A02p30660, C07p38780, A08p08420, A06p39490, C05p37840, A02p05540, BNapus_Darmor_BZH_scaffold_38p02470, C09p56900, C03p26070, A08p32550, A08p30570, C08p15740, C07p07830, C02p56180, A05p24170, C05p16390,
C02p48200, A09p03110, C08p18340, A07p04860

Protein biosynthesis > mRNA quality control > NGD No-Go Decay (20):
- A01p18940
- A02p00570
- A03p04670
- A03p12250
- A03p27560
- A03p57410
- A04p34720
- A05p00940
- A08p10310
- A10p15850
- C01p23890
- C02p04560
- C03p05380
- C03p14380
- C03p33270
- C04p01080
- C04p72500
- C07p55620
- C08p53940
- C09p50300
